One subsystem of EMBL GEMs Nakamurella panacisegetis P4 7 KCTC 19426 CECT 7604, a genome-scale metabolic model of Nakamurella panacisegetis P4 7 KCTC 19426 CECT 7604: 19 reactions and 22 genes.
The model file names no subsystems; reactions are grouped by the subsystem or pathway that their identifiers have in BiGG, VMH, KEGG or MetaCyc, so a group may be only a fragment of its pathway.

- D-Erythrose 4-phosphate + H2O + Phosphoenolpyruvate -> 2-Dehydro-3-deoxy-D-arabino-heptonate 7-phosphate + Phosphate in the cytosol. 3-deoxy-D-arabino-heptulosonate 7-phosphate synthetase (EC 2.5.1.54), encoded by WP_090474677.1 or WP_090477822.1.
- 2-Dehydro-3-deoxy-D-arabino-heptonate 7-phosphate -> 3-Dehydroquinate + Phosphate in the cytosol. 3-dehydroquinate synthase (EC 4.2.3.4), encoded by WP_090474324.1.
- 3-Dehydroquinate -> 3-Dehydroshikimate + H2O in the cytosol. 3-dehydroquinate dehydratase, irreversible (EC 4.2.1.10), encoded by WP_090474322.1.
- 3-Dehydroshikimate + H+ + NADPH <-> NADP+ + Shikimate in the cytosol. Shikimate dehydrogenase (EC 1.1.1.282), encoded by WP_090477634.1.
- ATP + Shikimate -> ADP + H+ + Shikimate 5-phosphate in the cytosol. Shikimate kinase (EC 2.7.1.71), encoded by WP_090481099.1.
- Phosphoenolpyruvate + Shikimate 5-phosphate <-> 5-O-(1-Carboxyvinyl)-3-phosphoshikimate + Phosphate in the cytosol. 3-phosphoshikimate 1-carboxyvinyltransferase (EC 2.5.1.19), encoded by WP_090481068.1.
- 5-O-(1-Carboxyvinyl)-3-phosphoshikimate -> Chorismate + Phosphate in the cytosol. Chorismate synthase (EC 4.2.3.5), encoded by WP_090481102.1.
- Chorismate + L-Glutamine -> Anthranilate + L-Glutamate + H+ + Pyruvate in the cytosol. Anthranilate synthase (EC 4.1.3.27), encoded by WP_090481278.1 or WP_090482580.1.
- Anthranilate + 5-Phospho-alpha-D-ribose 1-diphosphate -> Diphosphate + N-(5-Phospho-D-ribosyl)anthranilate in the cytosol. Anthranilate phosphoribosyltransferase (EC 2.4.2.18), encoded by WP_090477781.1.
- N-(5-Phospho-D-ribosyl)anthranilate -> 1-(2-Carboxyphenylamino)-1-deoxy-D-ribulose 5-phosphate in the cytosol. Phosphoribosylanthranilate isomerase (irreversible) (EC 5.3.1.24), encoded by WP_090478601.1.
- 1-(2-Carboxyphenylamino)-1-deoxy-D-ribulose 5-phosphate + H+ -> C'-(3-Indolyl)-glycerol 3-phosphate + CO2 + H2O in the cytosol. Indole-3-glycerol-phosphate synthase (EC 4.1.1.48), encoded by WP_090478620.1.
- C'-(3-Indolyl)-glycerol 3-phosphate + L-Serine -> Glyceraldehyde 3-phosphate + H2O + L-Tryptophan in the cytosol. Tryptophan synthase (indoleglycerol phosphate) (EC 4.2.1.20), encoded by WP_090478624.1 and WP_090478627.1.
- C'-(3-Indolyl)-glycerol 3-phosphate -> Glyceraldehyde 3-phosphate + Indole in the cytosol. Tryptophan synthase (indoleglycerol phosphate) (EC 4.2.1.20), encoded by WP_090478624.1 and WP_090478627.1.
- Indole + L-Serine -> H2O + L-Tryptophan in the cytosol. Tryptophan synthase (indole) (EC 4.2.1.20), encoded by WP_090478624.1 and WP_090478627.1.
- 2-Oxoglutarate + L-Phenylalanine <-> L-Glutamate + Phenylpyruvate in the cytosol. Phenylalanine transaminase (EC 2.6.1.9), encoded by WP_090474279.1 or WP_090474333.1 or WP_090475451.1 or WP_090476280.1.
- 2-Oxoglutarate + L-Tyrosine <-> 3-(4-Hydroxyphenyl)pyruvate + L-Glutamate in the cytosol. Tyrosine transaminase (EC 2.6.1.1, 2.6.1.5, 2.6.1.57), encoded by WP_090474279.1 or WP_090474333.1 or WP_090476280.1.
- Chorismate -> Prephenate in the cytosol. Chorismate mutase (EC 5.4.99.5), encoded by WP_090482131.1.
- NAD+ + Prephenate -> 3-(4-Hydroxyphenyl)pyruvate + CO2 + NADH in the cytosol. Prephenate dehydrogenase (EC 1.3.1.12), encoded by WP_090481855.1.
- H+ + Prephenate -> CO2 + H2O + Phenylpyruvate in the cytosol. Prephenate dehydratase (EC 4.2.1.91), encoded by WP_090475063.1 or WP_090482131.1.

Genes: WP_090477781.1, WP_090481278.1, WP_090482580.1, WP_090482131.1, WP_090481102.1, WP_090474677.1, WP_090477822.1, WP_090474324.1, WP_090474322.1, WP_090478620.1, WP_090474279.1, WP_090474333.1, WP_090475451.1, WP_090476280.1, WP_090481855.1, WP_090475063.1, WP_090478601.1, WP_090481068.1, WP_090477634.1, WP_090481099.1, WP_090478624.1, WP_090478627.1

Subsystem: Tyrosine, Tryptophan, and Phenylalanine Metabolism